L-proline degradation into L-glutamate in Ancylobacter aquaticus

Class: Amino-acid degradation. Proteins placed by automatic annotation (unreviewed entries).

Sub-pathway: L-glutamate from L-proline
Step 2 of 2: L-glutamate gamma-semialdehyde dehydrogenase (EC 1.2.1.88); proline dehydrogenase (EC 1.5.5.2). Genes: EV667_2592 (A0A4R1I4G3)
  L-glutamate 5-semialdehyde + NAD(+) + H2O = L-glutamate + NADH + 2 H(+) [RHEA:30235]
  L-proline + a quinone = (S)-1-pyrroline-5-carboxylate + a quinol + H(+) [RHEA:23784]
